# Protein degradation > peptide tagging > Homologous-to-Ubiquitin (HUB)-anchor addition > HUB ubiquitin-fold protein

Organism: Chondrus crispus
Source: MapMan bin assignment (Mercator4 X4, Ensembl Plants 39)

Genes assigned to this bin (1):
- CHC_T00005904001 (hypothetical protein)

Identifier: 19.4.4.1
Parent bin: Protein degradation > peptide tagging > Homologous-to-Ubiquitin (HUB)-anchor addition
